Starch and sucrose metabolism - Anoxybacillus dikiliensis
KEGG pathway anox00500
Organism: Anoxybacillus dikiliensis (Prokaryotes > Bacteria > Bacilli > Anoxybacillus)
The steps and any description are KEGG's general ones. This genome's genes are matched to them by orthology.
Only part of this genome's gene assignments is listed here.
Class: Metabolism > Carbohydrate metabolism

[Reactions]
  D-Glucose 1-phosphate => UDP-glucose. UTP + D-Glucose 1-phosphate <=> Diphosphate + UDP-glucose (R00289, EC 2.7.7.9). Catalysed by UTP--glucose-1-phosphate uridylyltransferase: galU (ACPF7I_13645).
